One subsystem of 2763671.3 (emmamglass/ProbioticsAndWomensHealth), a genome-scale metabolic model of Jingyaoa shaoxingensis: 4 reactions and 8 genes.
The model file names no subsystems; reactions are grouped by the subsystem or pathway that their identifiers have in BiGG, VMH, KEGG or MetaCyc, so a group may be only a fragment of its pathway.
The model names genes by KEGG entries, such as cct:CC1_26680. These are probably homologs, not this organism's own genes.

reaction | equation | compartment | EC | gene rule | PMID
Reduced Ferredoxin:Acetylene Oxidoreductase (Atp-Hydrolysing) | Ethyne + H2O + ATP + H+ + Reducedferredoxin ⇌ Ethylene + ADP + Phosphate + Oxidizedferredoxin | cytosol | 1.18.6.1 | cct:CC1_26680 or rto:RTO_03610 or fpla:A4U99_06700 or mpl:Mpal_0237 or cbol:CGC65_09530 | -
Chloroacetaldehyde:NAD+ oxidoreductase | 2-Chloroethanal + H2O + NAD ⇌ Chloroacetic acid + NADH + 2 H+ | cytosol | 1.2.1.-, 1.2.1.3 | blab:EYS05_02130 | -
cis-3-Chloro-2-propene-1-ol:NAD+ oxidoreductase | cis-3-Chloro-2-propene-1-ol + NAD ⇌ NADH + H+ + cis-3-Chloroallyl aldehyde | cytosol | 1.1.1.1 | rob:CK5_15330 or blab:EYS05_02125 | -
rxn06890 | cis-3-Chloroallyl aldehyde + H2O → cis-3-Chloroacrylic acid + 3 H+ | cytosol | 1.2.1.3 | blab:EYS05_02130 | -

Subsystem: Chloroalkane and chloroalkene degradation